Na+-translocating Fd:NADH oxidoreductase in Cysteiniphilum QT6929

Genome GCF_030035755.1 (Gammaproteobacteria); 1 of 6 orthologous groups present.

- RnfB, Na+-translocating ferredoxin:NAD+ oxidoreductase RNF, RnfB subunit (COG2878; EC 7.2.1.2): NYP54_RS11145 (WP_283156559.1, 207 aa)
Not found in this genome: RnfA (COG4657), RnfC (COG4656), RnfD (COG4658), RnfE (COG4660), RnfG (COG4659)
